Organism: Streptomyces paromomycinus. Proteins placed by automatic annotation (unreviewed entries).

Sub-pathway: XMP from IMP
Step 1 of 1: IMP dehydrogenase (EC 1.1.1.205). Genes: guaB (GKJPGBOP_04722, A0A401W6L6)
  IMP + NAD(+) + H2O = XMP + NADH + H(+) [RHEA:11708]

Pathway: XMP biosynthesis via de novo pathway (purine metabolism) in Streptomyces paromomycinus.
